Cell wall organisation > lignin > monolignol conjugation and polymerization
Petunia axillaris, MapMan bin assignment (PLAZA 5.0)

Identifier: 21.6.2
Parent bin: Cell wall organisation > lignin
Child terms with annotated genes: Cell wall organisation > lignin > monolignol conjugation and polymerization > lignin laccase (8); Cell wall organisation > lignin > monolignol conjugation and polymerization > lignin peroxidase (7)

Cell wall organisation > lignin > monolignol conjugation and polymerization > lignin laccase (8):
Peaxi162Scf00141g00720, Peaxi162Scf01058g00155, Peaxi162Scf00401g00006, Peaxi162Scf00094g01013, Peaxi162Scf00561g00005, Peaxi162Scf00014g00811, Peaxi162Scf00009g01927, Peaxi162Scf00774g00314

Cell wall organisation > lignin > monolignol conjugation and polymerization > lignin peroxidase (7):
Peaxi162Scf00028g00206, Peaxi162Scf00189g00810, Peaxi162Scf00418g00927, Peaxi162Scf00418g01014, Peaxi162Scf00418g01015, Peaxi162Scf00756g00043, Peaxi162Scf01385g00031
